Pathway: Carbon fixation pathways in prokaryotes - Candidatus Protofrankia datiscae
KEGG pathway fsy00720
Organism: Candidatus Protofrankia datiscae (Prokaryotes > Bacteria > Actinomycetota > Protofrankia)
Derived from the reference map by orthology, which does not show that the pathway is active here.
Class: Metabolism > Energy metabolism

[Reductive citrate cycle (Arnon-Buchanan cycle) (module M00173, partly present)]
Step 1: Acetyl-CoA => Pyruvate. 2 Reduced ferredoxin + Acetyl-CoA + CO2 + 2 H+ <=> 2 Oxidized ferredoxin + Pyruvate + CoA (R01196, EC 1.2.7.11). Catalysed by 2-oxoglutarate/2-oxoacid ferredoxin oxidoreductase subunit alpha: FsymDg_2808, FsymDg_3990; 2-oxoglutarate/2-oxoacid ferredoxin oxidoreductase subunit beta: FsymDg_2807, FsymDg_3991.
Step 2: Pyruvate => Phosphoenolpyruvate. ATP + Pyruvate + H2O <=> AMP + Phosphoenolpyruvate + Orthophosphate (R00199, EC 2.7.9.2). Catalysed by pyruvate, water dikinase: FsymDg_0016. Alternatively: ATP + Pyruvate + Orthophosphate <=> AMP + Phosphoenolpyruvate + Diphosphate (R00206, EC 2.7.9.1). Catalysed by pyruvate, orthophosphate dikinase: FsymDg_0020, FsymDg_1637.
Step 3: Phosphoenolpyruvate => Oxaloacetate. Reaction R00345. No gene is listed for this step.
  Alternative to steps 2-3: Pyruvate => Oxaloacetate. ATP + Pyruvate + HCO3- <=> ADP + Orthophosphate + Oxaloacetate (R00344, EC 6.4.1.1). Catalysed by pyruvate carboxylase: FsymDg_2391.
Step 4: Oxaloacetate => (S)-Malate. (S)-Malate + NAD+ <=> Oxaloacetate + NADH + H+ (R00342, EC 1.1.1.37). Catalysed by malate dehydrogenase: FsymDg_3885.
Step 5: (S)-Malate <=> Fumarate. (S)-Malate <=> Fumarate + H2O (R01082, EC 4.2.1.2). Catalysed by fumarate hydratase, class II: FsymDg_0800.
Step 6: Fumarate <=> Succinate. Quinone + Succinate <=> Hydroquinone + Fumarate (R02164, EC 1.3.5.1). Catalysed by succinate dehydrogenase flavoprotein subunit: FsymDg_0995, FsymDg_1433; succinate dehydrogenase iron-sulfur subunit: FsymDg_0994, FsymDg_1432; succinate dehydrogenase cytochrome b subunit: FsymDg_0997; succinate dehydrogenase membrane anchor subunit: FsymDg_0996.
Step 7: Succinate => Succinyl-CoA. ATP + Succinate + CoA <=> ADP + Orthophosphate + Succinyl-CoA (R00405, EC 6.2.1.5). Catalysed by succinyl-CoA synthetase alpha subunit: FsymDg_3893; succinyl-CoA synthetase beta subunit: FsymDg_3894.
Step 8: Succinyl-CoA => 2-Oxoglutarate. 2 Reduced ferredoxin + Succinyl-CoA + CO2 + 2 H+ <=> 2 Oxidized ferredoxin + 2-Oxoglutarate + CoA (R01197, EC 1.2.7.11, 1.2.7.3). Catalysed by 2-oxoglutarate/2-oxoacid ferredoxin oxidoreductase subunit alpha: FsymDg_2808, FsymDg_3990; 2-oxoglutarate/2-oxoacid ferredoxin oxidoreductase subunit beta: FsymDg_2807, FsymDg_3991.
Step 9: 2-Oxoglutarate => Isocitrate. Isocitrate + NADP+ <=> 2-Oxoglutarate + CO2 + NADPH + H+ (R00267, EC 1.1.1.42). Catalysed by isocitrate dehydrogenase: FsymDg_1919.
Step 10: Isocitrate => cis-Aconitate. Isocitrate <=> cis-Aconitate + H2O (R01900, EC 4.2.1.3). Catalysed by aconitate hydratase A / 2-methylisocitrate dehydratase: FsymDg_2171.
Step 11: cis-Aconitate => Citrate. Citrate <=> cis-Aconitate + H2O (R01325, EC 4.2.1.3). Catalysed by aconitate hydratase A / 2-methylisocitrate dehydratase: FsymDg_2171.
Step 12: Citrate => (3S)-Citryl-CoA. Reaction R01322. No gene is listed for this step.
Step 13: (3S)-Citryl-CoA => Oxaloacetate + Acetyl-CoA. Reaction R00354. No gene is listed for this step.

[Further reactions]
  Acetyl-CoA => Malonyl-CoA. ATP + Acetyl-CoA + HCO3- <=> ADP + Orthophosphate + Malonyl-CoA (R00742, EC 6.4.1.2). Catalysed by acetyl-CoA carboxylase, biotin carboxylase subunit: FsymDg_2772, FsymDg_2891; acetyl-CoA carboxylase biotin carboxyl carrier protein: FsymDg_0970, FsymDg_2340, FsymDg_2773, FsymDg_2892.
  (S)-Methylmalonyl-CoA => (R)-Methylmalonyl-CoA. (R)-Methylmalonyl-CoA <=> (S)-Methylmalonyl-CoA (R02765, EC 5.1.99.1). Catalysed by methylmalonyl-CoA/ethylmalonyl-CoA epimerase: FsymDg_1625, FsymDg_3823.
  (R)-Methylmalonyl-CoA <=> Succinyl-CoA (R00833, EC 5.4.99.2). Catalysed by methylmalonyl-CoA mutase, N-terminal domain: FsymDg_1013.
  L-Malyl-CoA <=> Acetyl-CoA + Glyoxylate (R00473, EC 4.1.3.24). Catalysed by malyl-CoA/(S)-citramalyl-CoA lyase: FsymDg_0509.
  Propanoyl-CoA => L-erythro-3-Methylmalyl-CoA. Propanoyl-CoA + Glyoxylate <=> L-erythro-3-Methylmalyl-CoA (R00934, EC 4.1.3.24). Catalysed by malyl-CoA/(S)-citramalyl-CoA lyase: FsymDg_0509.
  (3S)-Citramalyl-CoA <=> Acetyl-CoA + Pyruvate (R00237, EC 4.1.3.25). Catalysed by malyl-CoA/(S)-citramalyl-CoA lyase: FsymDg_0509.
  Acetoacetyl-CoA => Acetyl-CoA. 2 Acetyl-CoA <=> CoA + Acetoacetyl-CoA (R00238, EC 2.3.1.9). Catalysed by acetyl-CoA C-acetyltransferase: FsymDg_2075, FsymDg_3822.
  10-Formyltetrahydrofolate => 5,10-Methenyltetrahydrofolate. 5,10-Methenyltetrahydrofolate + H2O <=> 10-Formyltetrahydrofolate + H+ (R01655, EC 3.5.4.9). Catalysed by methylenetetrahydrofolate dehydrogenase (NADP+) / methenyltetrahydrofolate cyclohydrolase: FsymDg_2381; methenyltetrahydrofolate cyclohydrolase: FsymDg_2380.
  5,10-Methenyltetrahydrofolate => 5,10-Methylenetetrahydrofolate. 5,10-Methylenetetrahydrofolate + NADP+ <=> 5,10-Methenyltetrahydrofolate + NADPH (R01220, EC 1.5.1.5). Catalysed by methylenetetrahydrofolate dehydrogenase (NADP+) / methenyltetrahydrofolate cyclohydrolase: FsymDg_2381.
  5,10-Methylenetetrahydrofolate => 5-Methyltetrahydrofolate. 5-Methyltetrahydrofolate + NAD+ <=> 5,10-Methylenetetrahydrofolate + NADH + H+ (R07168, EC 1.5.1.54). Catalysed by methylenetetrahydrofolate reductase (NADH): FsymDg_3130.
  Acetyl phosphate <=> Acetate. ATP + Acetate <=> ADP + Acetyl phosphate (R00315, EC 2.7.2.1). Catalysed by acetate kinase: FsymDg_3625.
  Acetate => Acetyl-CoA. ATP + Acetate + CoA <=> AMP + Diphosphate + Acetyl-CoA (R00235, EC 6.2.1.1). Catalysed by acetyl-CoA synthetase: FsymDg_2008, FsymDg_2039, FsymDg_3800.
